CoA synthesis in Flavobacterium cheniae DSM 22462
Subsystem of AGORA2 Flavobacterium cheniae DSM 22462, a genome-scale metabolic model of Flavobacterium cheniae DSM 22462, version 2.01. It holds 11 reactions and 8 genes.

1. 3-methyl-2-oxobutanoate hydroxymethyltransferase (MOHMT), EC 2.1.2.11
   3-methyl-2-oxobutanoate + Water + 5,10-Methylenetetrahydrofolate -> 2-Dehydropantoate + 5,6,7,8-Tetrahydrofolate  (cytosol)
   Genes: Flavobacterium_cheniae_DSM_22462__.RAST.CDS.214

2. 2 dehydropantoate 2 reductase (DPRr), EC 1.1.1.169
   2-Dehydropantoate + proton + Nicotinamide adenine dinucleotide phosphate - reduced <-> Nicotinamide adenine dinucleotide phosphate + (R)-Pantoate  (cytosol)
   Genes: Flavobacterium_cheniae_DSM_22462__.RAST.CDS.2493

3. pantothenate synthase (PANTS), EC 6.3.2.1
   beta-alanine + ATP + (R)-Pantoate -> AMP + proton + (R)-Pantothenate + Diphosphate  (cytosol)
   Genes: Flavobacterium_cheniae_DSM_22462__.RAST.CDS.1376

4. Pantothenate Kinase (PNTK), EC 2.7.1.33
   ATP + (R)-Pantothenate -> D-4-Phosphopantothenate + ADP + proton  (cytosol)
   Genes: Flavobacterium_cheniae_DSM_22462__.RAST.CDS.2141

5. Phosphopantothenate-Cysteine Ligase (PPNCL3), EC 6.3.2.-, 6.3.2.5
   D-4-Phosphopantothenate + ATP + L-cysteine -> N-((R)-4-Phosphopantothenoyl)-L-cysteine + AMP + proton + Diphosphate  (cytosol)
   Genes: Flavobacterium_cheniae_DSM_22462__.RAST.CDS.780

6. Phosphopantothenoylcysteine Decarboxylase (PPCDC), EC 4.1.1.36
   N-((R)-4-Phosphopantothenoyl)-L-cysteine + proton -> Carbon dioxide + Pantetheine 4-phosphate  (cytosol)
   Genes: Flavobacterium_cheniae_DSM_22462__.RAST.CDS.780 and Flavobacterium_cheniae_DSM_22462__.RAST.CDS.780

7. Phosphopantetheine Adenylyltransferase (Ec 2.7.7.3) (PTPAT)
   ATP + proton + Pantetheine 4-phosphate -> Dephospho-CoA + Diphosphate  (cytosol)
   Genes: Flavobacterium_cheniae_DSM_22462__.RAST.CDS.94

8. Dephospho Coenzyme A Kinase (DPCOAK), EC 2.7.1.24
   ATP + Dephospho-CoA -> ADP + Coenzyme A + proton  (cytosol)
   Genes: Flavobacterium_cheniae_DSM_22462__.RAST.CDS.774

9. (R)-4-Phosphopantothenate:L-Cysteine Ligase Ec:6.3.2.5 (r0671)
   D-4-Phosphopantothenate + CTP + L-cysteine -> N-((R)-4-Phosphopantothenoyl)-L-cysteine + CMP + proton + Diphosphate  (cytosol)
   Genes: Flavobacterium_cheniae_DSM_22462__.RAST.CDS.780

10. acyl-carrier protein synthase (ACPS1), EC 2.7.8.7
   apoprotein + Coenzyme A -> acyl carrier protein + proton + adenosine 3,5-bismonophosphate(4-)  (cytosol)

11. [acyl-carrier-protein] phosphodiesterase (ACPpds), EC 3.1.4.14
   acyl carrier protein + Water -> apoprotein + proton + Pantetheine 4-phosphate  (cytosol)
   Genes: Flavobacterium_cheniae_DSM_22462__.RAST.CDS.131